molybdenum cofactor biosynthesis in Scytosiphon promiscuus
Subsystem of 16bestgem Scytosiphon promiscuus MALE, a genome-scale metabolic model of Scytosiphon promiscuus. It holds 3 reactions and 5 genes.

- ATP [cytosol] + molybdate [extracellular] + H2O [cytosol] => ADP [cytosol] + phosphate [cytosol] + molybdate [cytosol] + H+ [cytosol]. molybdate transport via ABC system, encoded by S_promiscuus_M_contig26_7548_1.
- molybdopterin adenine dinucleotide + molybdate + H+ => MoO2-molybdopterin cofactor + AMP + H2O in the cytosol. Cnx1 (ambiguous), encoded by (S_promiscuus_M_contig5_14937_1) or (S_promiscuus_M_contig13_2239_1) or (S_promiscuus_M_contig35_10870_1) or (S_promiscuus_M_contig35_10870_1 and S_promiscuus_M_contig35_10871_1).
- H+ + molybdopterin + ATP => molybdopterin adenine dinucleotide + diphosphate in the cytosol. ATP:molybdopterin adenylyltransferase, encoded by (S_promiscuus_M_contig13_2239_1) or (S_promiscuus_M_contig5_14937_1) or (S_promiscuus_M_contig35_10870_1) or (S_promiscuus_M_contig35_10870_1 and S_promiscuus_M_contig35_10871_1).

Genes: S_promiscuus_M_contig26_7548_1, S_promiscuus_M_contig13_2239_1, S_promiscuus_M_contig5_14937_1, S_promiscuus_M_contig35_10870_1, S_promiscuus_M_contig35_10871_1